Carbohydrates and related molecules in Pseudoalteromonas ulvae TC14
Subsystem of EMBL GEMs Pseudoalteromonas ulvae TC14, a genome-scale metabolic model of Pseudoalteromonas ulvae TC14. It holds 4 reactions and 3 genes.
The model file names no subsystems; reactions are grouped by the subsystem or pathway that their identifiers have in BiGG, VMH, KEGG or MetaCyc, so a group may be only a fragment of its pathway.

1. Alpha amylase (AAMYL_1), EC 3.2.1.1
   Starch -> Dextrin  (extracellular space)
   Genes: WP_086745174.1

2. Glyoxalate carboligase (GLXCBL), EC 4.1.1.47
   2 Glyoxylate + H+ -> CO2 + 2 Hydroxy 3 oxopropanoate  (cytosol)

3. 2 hydroxy 3 oxopropionate reductase  NAD (HOXPRx), EC 1.1.1, 1.1.1.60
   (R)-Glycerate + NAD+ <-> H+ + NADH + 2 Hydroxy 3 oxopropanoate  (cytosol)
   Genes: WP_086742330.1

4. Maltodextrin glucosidase  dextrin (MLTG6)
   2 H2O + Dextrin -> 2 D-Glucose  (cytosol)
   Genes: WP_086742233.1

Genes: WP_086745174.1, WP_086742330.1, WP_086742233.1